Organism: Pan paniscus
Source: Rat Genome Database Pathway Ontology annotations
Evidence codes: ISO sequence orthology

Genes annotated directly: ISO from SMPDB (34):
ATP1B1 SLC7A7 SLC7A6 AQP3 NR3C2 ATP1B2 SLC12A3 SLC1A1 SLC7A8 SLC6A20 SLC12A6 ATP1A4 AQP2 SLC12A1 SCNN1B LOC100986591 ATP1B3 SCNN1D SLC22A2 ATP1A1 ATP1A3 SLC3A1 SCNN1A SCNN1G ATP1A2
SLC14A2 FXYD2 SLC7A9 SLC3A2 ATP1B4 SLC38A4 AQP1 SLC7A5 SLC22A6

Pathway: chlorthalidone pharmacodynamics pathway
The pathway of chlorthalidone-target interaction and of the biochemical or physiological responses to drug. The drug blocks the sodium-chloride symporter and is used in the treatment of hypertension and as an adjuvant for treating edema. Genetic variations can cause differences in the response of the organism to the drug.
Identifier: PW:0002124
Parent terms: is a chlorthalidone drug pathway
